# Cell cycle organisation > mitosis and meiosis > meiotic recombination > meiotic double strand break initiation > meiotic topoisomerase-VI complex > component a/SPO11

Organism: Oryza alta
Source: MapMan bin assignment (PLAZA 5.0)

Genes assigned to this bin (2):
- GWHGAZTO026716
- GWHGAZTO093617

Identifier: 13.3.5.2.1.1
Parent bin: Cell cycle organisation > mitosis and meiosis > meiotic recombination > meiotic double strand break initiation > meiotic topoisomerase-VI complex
